Organism: Mus musculus (translated from human by orthology)

Regulation collected from pathway and interaction resources:
1. Phosphorylation at Ser2391 by Atr [HPRD, PhosphoSite]

Target: Huwe1
Identifier: Q7TMY8
Protein name: E3 ubiquitin-protein ligase HUWE1